Organism: Sphingobacterium alimentarium. Proteins placed by automatic annotation (unreviewed entries).

Sub-pathway: XMP from IMP
Step 1 of 1: IMP dehydrogenase (EC 1.1.1.205). Genes: guaB (EDC17_10394, A0A4R3VVL7)
  IMP + NAD(+) + H2O = XMP + NADH + H(+) [RHEA:11708]

Pathway: XMP biosynthesis via de novo pathway (purine metabolism) in Sphingobacterium alimentarium.
